Organism: Aegilops tauschii
Source: MapMan bin assignment (PLAZA 5.0)

Membrane V0 subcomplex (9):
AET3Gv20793100, AET6Gv20097300, AET1Gv20041300, AET3Gv20537800, AET4Gv20234300, AET3Gv20521600, AET4Gv20563700, AET5Gv20333900, AET2Gv21085300

Peripheral V1 subcomplex (22):
AET0Gv20023500, AET1Gv20677300, AET1Gv20719200, AET1Gv21037700, AET2Gv20447300, AET2Gv20963600, AET2Gv21145900, AET2Gv21247400, AET3Gv20332000, AET3Gv20486000, AET3Gv20582900, AET3Gv20611700, AET3Gv20741600, AET3Gv21145400, AET5Gv20603100, AET5Gv20797600, AET5Gv20863700, AET6Gv20376900, AET6Gv20465900, AET7Gv20895100, AET7Gv21192400, AET7Gv21294700

Assembly factor (2):
AET2Gv20937900, AET4Gv20609200

MapMan bin: Solute transport > primary active transport > V-type ATPase complex
Identifier: 24.1.1
Parent bin: Solute transport > primary active transport
Child terms with annotated genes: Solute transport > primary active transport > V-type ATPase complex > membrane V0 subcomplex (9); Solute transport > primary active transport > V-type ATPase complex > peripheral V1 subcomplex (22); Solute transport > primary active transport > V-type ATPase complex > assembly factor (VMA21) (2)
